Chorismate biosynthesis in Shimia gijangensis

Class: Metabolic intermediate biosynthesis. Proteins placed by automatic annotation (unreviewed entries).

Sub-pathway: chorismate from D-erythrose 4-phosphate and phosphoenolpyruvate
Step 2 of 7: 3-dehydroquinate synthase (EC 4.2.3.4). Genes: aroB (SAMN05444000_106181, A0A1M6HXC9)
  7-phospho-2-dehydro-3-deoxy-D-arabino-heptonate = 3-dehydroquinate + phosphate [RHEA:21968]
Step 3 of 7: 3-dehydroquinate dehydratase (EC 4.2.1.10). Genes: aroQ (SAMN05444000_11971, A0A1M6PWD8)
  3-dehydroquinate = 3-dehydroshikimate + H2O [RHEA:21096]
Step 4 of 7: shikimate dehydrogenase (NADP(+)) (EC 1.1.1.25). Genes: aroE (SAMN05444000_11474, A0A1M6MSC6)
  shikimate + NADP(+) = 3-dehydroshikimate + NADPH + H(+) [RHEA:17737]
Step 5 of 7: shikimate kinase (EC 2.7.1.71). Genes: aroK (SAMN05444000_106182, A0A1M6HX46)
  shikimate + ATP = 3-phosphoshikimate + ADP + H(+) [RHEA:13121]
Step 6 of 7: 3-phosphoshikimate 1-carboxyvinyltransferase (EC 2.5.1.19). Genes: aroA (SAMN05444000_107151, A0A1M6IKI5)
  3-phosphoshikimate + phosphoenolpyruvate = 5-O-(1-carboxyvinyl)-3-phosphoshikimate + phosphate [RHEA:21256]
Step 7 of 7: chorismate synthase (EC 4.2.3.5). Genes: aroC (SAMN05444000_10159, A0A1M6AVT6)
  5-O-(1-carboxyvinyl)-3-phosphoshikimate = chorismate + phosphate [RHEA:21020]
